Pathway: Lipoic acid metabolism - Rhodoferax aquaticus
KEGG pathway rhg00785
Organism: Rhodoferax aquaticus (Prokaryotes > Bacteria > Betaproteobacteria > Rhodoferax)
Genes are placed on KEGG's reference pathway by orthology. The organism may not use every step.
Class: Metabolism > Metabolism of cofactors and vitamins

## Pyruvate oxidation, pyruvate => acetyl-CoA (module M00307, complete in this genome)
1. Pyruvate + Thiamin diphosphate => 2-(alpha-Hydroxyethyl)thiamine diphosphate. Pyruvate + Thiamin diphosphate <=> 2-(alpha-Hydroxyethyl)thiamine diphosphate + CO2 (R00014, EC 1.2.4.1). Catalysed by pyruvate dehydrogenase E1 component: aceE (EXZ61_09765), mdeB (EXZ61_15810).
2. 2-(alpha-Hydroxyethyl)thiamine diphosphate + Enzyme N6-(lipoyl)lysine <=> [Dihydrolipoyllysine-residue acetyltransferase] S-acetyldihydrolipoyllysine + Thiamin diphosphate (R03270, EC 1.2.4.1). Catalysed by pyruvate dehydrogenase E1 component: aceE, mdeB.
3. [Dihydrolipoyllysine-residue acetyltransferase] S-acetyldihydrolipoyllysine => Acetyl-CoA + Enzyme N6-(dihydrolipoyl)lysine. Acetyl-CoA + Enzyme N6-(dihydrolipoyl)lysine <=> CoA + [Dihydrolipoyllysine-residue acetyltransferase] S-acetyldihydrolipoyllysine (R02569, EC 2.3.1.12). Catalysed by pyruvate dehydrogenase E2 component (dihydrolipoyllysine-residue acetyltransferase): aceF (EXZ61_09770).
Alternative to steps 1-3: Pyruvate => Acetyl-CoA. Pyruvate + CoA + NAD+ <=> Acetyl-CoA + CO2 + NADH + H+ (R00209, EC 1.2.1.104). Catalysed by pyruvate dehydrogenase E1 component: aceE, mdeB; dihydrolipoyl dehydrogenase: lpdA (EXZ61_09775), lpdA (EXZ61_11495), EXZ61_21640; pyruvate dehydrogenase E2 component (dihydrolipoyllysine-residue acetyltransferase): aceF.
4. Enzyme N6-(dihydrolipoyl)lysine <=> Enzyme N6-(lipoyl)lysine. Enzyme N6-(dihydrolipoyl)lysine + NAD+ <=> Enzyme N6-(lipoyl)lysine + NADH + H+ (R07618, EC 1.8.1.4). Catalysed by dihydrolipoyl dehydrogenase: lpdA, EXZ61_21640.

## Lipoic acid biosynthesis, plants and bacteria, octanoyl-ACP => dihydrolipoyl-E2/H (module M00881, complete in this genome)
1. Octanoyl-[acp] => [Lipoyl-carrier protein E2]-N6-octanoyl-L-lysine. Octanoyl-[acp] + Lipoyl-carrier protein E2 <=> [Lipoyl-carrier protein E2]-N6-octanoyl-L-lysine + Acyl-carrier protein (R12427, EC 2.3.1.181). Catalysed by lipoyl(octanoyl) transferase: lipB (EXZ61_20310).
2. [Lipoyl-carrier protein E2]-N6-octanoyl-L-lysine => Enzyme N6-(dihydrolipoyl)lysine. [Lipoyl-carrier protein E2]-N6-octanoyl-L-lysine + [Fe-S] cluster scaffold protein carrying a [4Fe-4S]2+ cluster + 2 S-Adenosyl-L-methionine + 2 Reduced [2Fe-2S] ferredoxin + 8 H+ <=> Enzyme N6-(dihydrolipoyl)lysine + [Fe-S] cluster scaffold protein + 2 Hydrogen sulfide + 4 Fe2+ + 2 L-Methionine + 2 5'-Deoxyadenosine + 2 Oxidized [2Fe-2S] ferredoxin (R12423, EC 2.8.1.8). Catalysed by lipoyl synthase: lipA (EXZ61_20315).
3. From the substrate of step 1: Octanoyl-[acp] => [Glycine cleavage system H]-N6-octanoyl-L-lysine. Octanoyl-[acp] + Glycine cleavage system H <=> [Glycine cleavage system H]-N6-octanoyl-L-lysine + Acyl-carrier protein (R12428, EC 2.3.1.181). Catalysed by lipoyl(octanoyl) transferase: lipB.
4. [Glycine cleavage system H]-N6-octanoyl-L-lysine => Dihydrolipoylprotein. [Glycine cleavage system H]-N6-octanoyl-L-lysine + [Fe-S] cluster scaffold protein carrying a [4Fe-4S]2+ cluster + 2 S-Adenosyl-L-methionine + 2 Reduced [2Fe-2S] ferredoxin + 8 H+ <=> Dihydrolipoylprotein + [Fe-S] cluster scaffold protein + 2 Hydrogen sulfide + 4 Fe2+ + 2 L-Methionine + 2 5'-Deoxyadenosine + 2 Oxidized [2Fe-2S] ferredoxin (R12424, EC 2.8.1.8). Catalysed by lipoyl synthase: lipA.

## Glycine cleavage system (module M00621, complete in this genome)
1. Glycine + Lipoylprotein <=> [Protein]-S8-aminomethyldihydrolipoyllysine + CO2 (R03425, EC 1.4.4.2). Catalysed by glycine cleavage system P protein (glycine dehydrogenase): gcvP (EXZ61_12365).
2. [Protein]-S8-aminomethyldihydrolipoyllysine + Tetrahydrofolate <=> Dihydrolipoylprotein + 5,10-Methylenetetrahydrofolate + Ammonia (R04125, EC 2.1.2.10). Catalysed by glycine cleavage system T protein (aminomethyltransferase): gcvT (EXZ61_12355).
3. Dihydrolipoylprotein <=> Lipoylprotein. Dihydrolipoylprotein + NAD+ <=> Lipoylprotein + NADH + H+ (R03815, EC 1.8.1.4). Catalysed by dihydrolipoyl dehydrogenase: lpdA, EXZ61_21640.
4. From the substrate of step 2: Glycine + Tetrahydrofolate => Ammonia + 5,10-Methylenetetrahydrofolate. Glycine + Tetrahydrofolate + NAD+ <=> 5,10-Methylenetetrahydrofolate + Ammonia + CO2 + NADH + H+ (R01221, EC 1.4.1.27). Catalysed by glycine cleavage system P protein (glycine dehydrogenase): gcvP; dihydrolipoyl dehydrogenase: lpdA, EXZ61_21640; glycine cleavage system T protein (aminomethyltransferase): gcvT; glycine cleavage system H protein: gcvH (EXZ61_12360).

## Further reactions
2-Oxoglutarate + Thiamin diphosphate => 3-Carboxy-1-hydroxypropyl-ThPP. 2-Oxoglutarate + Thiamin diphosphate <=> 3-Carboxy-1-hydroxypropyl-ThPP + CO2 (R00621, EC 1.2.4.2). Catalysed by 2-oxoglutarate dehydrogenase E1 component: EXZ61_11505.
3-Carboxy-1-hydroxypropyl-ThPP + Enzyme N6-(lipoyl)lysine <=> [Dihydrolipoyllysine-residue succinyltransferase] S-succinyldihydrolipoyllysine + Thiamin diphosphate (R03316, EC 1.2.4.2). Catalysed by 2-oxoglutarate dehydrogenase E1 component: EXZ61_11505.
[Dihydrolipoyllysine-residue succinyltransferase] S-glutaryldihydrolipoyllysine => Enzyme N6-(dihydrolipoyl)lysine + Glutaryl-CoA. Glutaryl-CoA + Enzyme N6-(dihydrolipoyl)lysine <=> CoA + [Dihydrolipoyllysine-residue succinyltransferase] S-glutaryldihydrolipoyllysine (R02571, EC 2.3.1.61). Catalysed by 2-oxoglutarate dehydrogenase E2 component (dihydrolipoamide succinyltransferase): odhB (EXZ61_11500).
[Dihydrolipoyllysine-residue succinyltransferase] S-succinyldihydrolipoyllysine => Succinyl-CoA + Enzyme N6-(dihydrolipoyl)lysine. Succinyl-CoA + Enzyme N6-(dihydrolipoyl)lysine <=> CoA + [Dihydrolipoyllysine-residue succinyltransferase] S-succinyldihydrolipoyllysine (R02570, EC 2.3.1.61). Catalysed by 2-oxoglutarate dehydrogenase E2 component (dihydrolipoamide succinyltransferase): odhB.

## Modules complete in this genome
Glycine cleavage system (M00621)
Pyruvate oxidation, pyruvate => acetyl-CoA (M00307)
Lipoic acid biosynthesis, plants and bacteria, octanoyl-ACP => dihydrolipoyl-E2/H (M00881)
